Organism: Algibacter marinivivus. Proteins placed by automatic annotation (unreviewed entries).

Other members. Genes: efp (DIS18_08905, A0A2U2X3K3)

Pathway: polypeptide chain elongation (protein biosynthesis) in Algibacter marinivivus.
